A KEGG organism pathway
Organism: Odobenus rosmarus divergens (Pacific walrus) (Eukaryotes > Animals > Mammals > Carnivora)
The steps and any description are KEGG's general ones. This genome's genes are matched to them by orthology.

## Reaction sequence 1
(1) Lactosylceramide => GM3. CMP-N-acetylneuraminate + Lactosylceramide <=> CMP + GM3 (R05937, EC 2.4.3.9). Catalysed by lactosylceramide alpha-2,3-sialyltransferase (sialyltransferase 9): ST3GAL5 (101377844).
(2) GM3 => GD3. CMP-N-acetylneuraminate + GM3 <=> CMP + GD3 (R05940, EC 2.4.3.8). Catalysed by alpha-N-acetylneuraminate alpha-2,8-sialyltransferase (sialyltransferase 8A): ST8SIA1 (101366887).
(3) GD3 => GT3. CMP-N-acetylneuraminate + GD3 <=> CMP + GT3 (R05947, EC 2.4.3.8). Catalysed by alpha-N-acetyl-neuraminate alpha-2,8-sialyltransferase (sialyltransferase 8E): ST8SIA5 (101382933); alpha-N-acetylneuraminate alpha-2,8-sialyltransferase (sialyltransferase 8A): ST8SIA1.

## Further reactions
  Lactosylceramide => GA2. UDP-N-acetyl-D-galactosamine + Lactosylceramide <=> UDP + GA2 (R05938, EC 2.4.1.92). Catalysed by (N-Acetylneuraminyl)-galactosylglucosylceramide N-acetylgalactosaminyltransferase: B4GALNT1 (101384792).
  GA2 => Asialo-GM1. UDP-D-galactose + GA2 <=> UDP + Asialo-GM1 (R05956, EC 2.4.1.62). Catalysed by ganglioside galactosyltransferase: B3GALT4 (101375875).
  Asialo-GM1 => GM1b. CMP-N-acetylneuraminate + Asialo-GM1 <=> CMP + GM1b (R05957, EC 2.4.3.2). Catalysed by beta-galactoside alpha-2,3-sialyltransferase (sialyltransferase 4A): ST3GAL1 (101370180); beta-galactoside alpha-2,3-sialyltransferase (sialyltransferase 4B): ST3GAL2 (101383519).
  GM1b => GD1c. CMP-N-acetylneuraminate + GM1b <=> CMP + GD1c (R05958). Catalysed by alpha-N-acetyl-neuraminate alpha-2,8-sialyltransferase (sialyltransferase 8E): ST8SIA5.
  GM1b => GD1a. CMP-N-acetylneuraminate + GM1b <=> CMP + GD1a (R05959, EC 2.4.3.7). Catalysed by N-acetylgalactosaminide alpha-2,6-sialyltransferase (sialyltransferase 7C): ST6GALNAC3 (101382354); N-acetylgalactosaminide alpha-2,6-sialyltransferase (sialyltransferase 7D): ST6GALNAC4 (101368864); N-acetylgalactosaminide alpha-2,6-sialyltransferase (sialyltransferase 7E): ST6GALNAC5 (101379454); N-acetylgalactosaminide alpha-2,6-sialyltransferase (sialyltransferase 7F): ST6GALNAC6 (101369168).
  GM3 => GM2. UDP-N-acetyl-D-galactosamine + GM3 <=> UDP + GM2 (R05939, EC 2.4.1.92). Catalysed by (N-Acetylneuraminyl)-galactosylglucosylceramide N-acetylgalactosaminyltransferase: B4GALNT1.
  GM2 => GM1. UDP-D-galactose + GM2 <=> UDP + GM1 (R05941, EC 2.4.1.62). Catalysed by ganglioside galactosyltransferase: B3GALT4.
  GM1 => GD1a. CMP-N-acetylneuraminate + GM1 <=> CMP + GD1a (R05942, EC 2.4.3.2). Catalysed by beta-galactoside alpha-2,3-sialyltransferase (sialyltransferase 4A): ST3GAL1; beta-galactoside alpha-2,3-sialyltransferase (sialyltransferase 4B): ST3GAL2.
  GD1a => GT1a. CMP-N-acetylneuraminate + GD1a <=> CMP + GT1a (R05943, EC 2.4.3.-). Catalysed by alpha-N-acetyl-neuraminate alpha-2,8-sialyltransferase (sialyltransferase 8E): ST8SIA5.
  GD1a => GT1aalpha. CMP-N-acetylneuraminate + GD1a <=> CMP + GT1aalpha (R05945). Catalysed by N-acetylgalactosaminide alpha-2,6-sialyltransferase (sialyltransferase 7F): ST6GALNAC6.
  GM1 => GM2. GM1 + H2O <=> GM2 + D-Galactose (R06010, EC 3.2.1.23). Catalysed by beta-galactosidase: GLB1 (101367677).
  GM2 => GM3. GM2 + H2O <=> GM3 + N-Acetyl-D-galactosamine (R06004, EC 3.2.1.52). Catalysed by hexosaminidase: HEXB (101372553), HEXA (101380281).
  GD3 => GD2. UDP-N-acetyl-D-galactosamine + GD3 <=> UDP + GD2 (R05946, EC 2.4.1.92). Catalysed by (N-Acetylneuraminyl)-galactosylglucosylceramide N-acetylgalactosaminyltransferase: B4GALNT1.
  GD2 => GD1b. UDP-D-galactose + GD2 <=> UDP + GD1b (R05948, EC 2.4.1.62). Catalysed by ganglioside galactosyltransferase: B3GALT4.
  GD1b => GT1b. CMP-N-acetylneuraminate + GD1b <=> CMP + GT1b (R05949, EC 2.4.3.2). Catalysed by beta-galactoside alpha-2,3-sialyltransferase (sialyltransferase 4A): ST3GAL1; beta-galactoside alpha-2,3-sialyltransferase (sialyltransferase 4B): ST3GAL2.
  GT1b => GQ1b. CMP-N-acetylneuraminate + GT1b <=> CMP + GQ1b (R05950, EC 2.4.99.-). Catalysed by alpha-N-acetyl-neuraminate alpha-2,8-sialyltransferase (sialyltransferase 8E): ST8SIA5.
  GT1b => GQ1balpha. CMP-N-acetylneuraminate + GT1b <=> CMP + GQ1balpha (R05951). Catalysed by N-acetylgalactosaminide alpha-2,6-sialyltransferase (sialyltransferase 7F): ST6GALNAC6.
  GT3 => GT2. UDP-N-acetyl-D-galactosamine + GT3 <=> UDP + GT2 (R05952, EC 2.4.1.92). Catalysed by (N-Acetylneuraminyl)-galactosylglucosylceramide N-acetylgalactosaminyltransferase: B4GALNT1.
  GT2 => GT1c. UDP-D-galactose + GT2 <=> UDP + GT1c (R05953, EC 2.4.1.62). Catalysed by ganglioside galactosyltransferase: B3GALT4.

## Other genes on the map
  SLC33A1 (101363276): MFS transporter, PAT family, solute carrier family 33 (acetyl-CoA transportor), member 1 [K03372; EC 2.3.1.-]

This pathway is Glycosphingolipid biosynthesis - ganglio series - Odobenus rosmarus divergens (Pacific walrus).
KEGG pathway oro00604
Class: Metabolism > Glycan biosynthesis and metabolism

## Modules complete in this genome
  Glycosphingolipid biosynthesis, ganglio series, LacCer => GT3 (M00069)
